Organism: Balearica regulorum gibbericeps. Proteins placed by automatic annotation (unreviewed entries).

Sub-pathway: hypotaurine from L-cysteine
Step 1 of 2: cysteine dioxygenase (EC 1.13.11.20). Genes: N312_07811 (A0A087VJT0)
  L-cysteine + O2 = 3-sulfino-L-alanine + H(+) [RHEA:20441]

Pathway: taurine biosynthesis (organosulfur biosynthesis) in Balearica regulorum gibbericeps.
